Organism: Listeria grandensis FSL F6-0971. Proteins placed by automatic annotation (unreviewed entries).

Member: N-acetylglucosaminyldiphosphoundecaprenol N-acetyl-beta-D-mannosaminyltransferase (EC 2.4.1.187). Genes: PGRAN_05581 (W7BMA0)
  UDP-N-acetyl-alpha-D-mannosamine + N-acetyl-alpha-D-glucosaminyl-di-trans,octa-cis-undecaprenyl diphosphate = N-acetyl-beta-D-mannosaminyl-(1->4)-N-acetyl-alpha-D-glucosaminyl di-trans,octa-cis-undecaprenyl diphosphate + UDP + H(+) [RHEA:16053]

Pathway: teichoic acid biosynthesis (cell wall biogenesis) in Listeria grandensis FSL F6-0971.
